Pathway: Nitrogen metabolism - Micromonospora tulbaghiae
KEGG pathway mtua00910
Organism: Micromonospora tulbaghiae (Prokaryotes > Bacteria > Actinomycetota > Micromonospora)
Derived from the reference map by orthology, which does not show that the pathway is active here.
Class: Metabolism > Energy metabolism

[Dissimilatory nitrate reduction, nitrate => ammonia (module M00530, complete in this genome)]
1. Nitrate => Nitrite. Nitrite + Acceptor + H2O <=> Nitrate + Reduced acceptor (R00798, EC 1.7.99.-). Catalysed by assimilatory nitrate reductase electron transfer subunit: CSH63_30145; nitrate reductase / nitrite oxidoreductase, alpha subunit: CSH63_05855; nitrate reductase / nitrite oxidoreductase, beta subunit: narH (CSH63_05850); assimilatory nitrate reductase catalytic subunit: CSH63_30150; nitrate reductase gamma subunit: narI (CSH63_05840). Alternatively: Nitrate + Hydroquinone <=> Nitrite + Quinone + H2O (R09497, EC 1.7.5.1). Catalysed by nitrate reductase / nitrite oxidoreductase, alpha subunit: CSH63_05855; nitrate reductase / nitrite oxidoreductase, beta subunit: narH; nitrate reductase gamma subunit: narI.
2. Nitrite => Ammonia. Ammonia + 3 NAD+ + 2 H2O <=> Nitrite + 3 NADH + 3 H+ (R00787, EC 1.7.1.15). Catalysed by nitrite reductase (NADH) large subunit: CSH63_30140; nitrite reductase (NADH) small subunit: nirD (CSH63_30135).

[Denitrification, nitrate => nitrogen (module M00529, partly present)]
1. Nitrate <=> Nitrite. Reaction R00798 (CSH63_30145, CSH63_05855, narH, CSH63_30150, narI), as in step 1 of module M00530.
2. Nitrite => Nitric oxide. Nitric oxide + H2O + Ferricytochrome c <=> Nitrite + Ferrocytochrome c + H+ (R00783, EC 1.7.2.1). Catalysed by nitrite reductase (NO-forming): CSH63_21920. Alternatively: Nitric oxide + H2O + Oxidized azurin <=> Nitrite + Reduced azurin + H+ (R00785, EC 1.7.2.1). Catalysed by nitrite reductase (NO-forming): CSH63_21920.
3. Nitric oxide => Nitrous oxide. 2 Nitric oxide + 2 Ferrocytochrome c + 2 H+ <=> Nitrous oxide + 2 Ferricytochrome c + H2O (R00294, EC 1.7.2.5). Catalysed by nitric oxide reductase subunit B: CSH63_21950.
4. Nitrous oxide => Nitrogen. Reaction R02804. No gene is listed for this step.

[Further reactions]
  Ammonia => L-Glutamine. ATP + L-Glutamate + Ammonia <=> ADP + Orthophosphate + L-Glutamine (R00253, EC 6.3.1.2). Catalysed by glutamine synthetase: glnA (CSH63_01515), glnA (CSH63_01580), glnA (CSH63_11700), CSH63_17000.
  L-Glutamate <=> Ammonia. L-Glutamate + NAD+ + H2O <=> 2-Oxoglutarate + Ammonia + NADH + H+ (R00243, EC 1.4.1.2). Catalysed by glutamate dehydrogenase: CSH63_32485.
  L-Glutamate <=> Ammonia. L-Glutamate + NADP+ + H2O <=> 2-Oxoglutarate + Ammonia + NADPH + H+ (R00248, EC 1.4.1.13, 1.4.1.4). Catalysed by glutamate dehydrogenase (NADP+): CSH63_11045; glutamate synthase (NADPH) large chain: CSH63_02590; glutamate synthase (NADPH) small chain: gltD (CSH63_02595).
  L-Glutamine => L-Glutamate. 2 L-Glutamate + NADP+ <=> L-Glutamine + 2-Oxoglutarate + NADPH + H+ (R00114, EC 1.4.1.13). Catalysed by glutamate synthase (NADPH) large chain: CSH63_02590; glutamate synthase (NADPH) small chain: gltD.
  CO2 => HCO3-. HCO3- + H+ <=> CO2 + H2O (R10092, EC 4.2.1.1). Catalysed by carbonic anhydrase: CSH63_00925, CSH63_22400.
  Formamide => Ammonia + Formate. Formamide + H2O <=> Formate + Ammonia (R00524, EC 3.5.1.49). Catalysed by formamidase: CSH63_15220.

[Other genes on the map]
  CSH63_05830: MFS transporter [K02575]
  CSH63_30170: MFS transporter [K02575]

[Modules complete in this genome]
  Dissimilatory nitrate reduction, nitrate => ammonia (M00530)
